Organism: Durio zibethinus
Source: MapMan bin assignment (PLAZA 5.0)

QE/qZ-type (9):
Duzib093G1131, Duzib116G0356, Duzib128G0462, Duzib147G1525, Duzib150G0032, Duzib151G0609, Duzib177G0067, Duzib177G1122, Duzib187G0827

QH-type antenna (4):
Duzib106G1789, Duzib168G2063, Duzib170G0104, Duzib213G0630

MapMan bin: Photosynthesis > photophosphorylation > photosystem II > photosynthetic acclimation > non-photochemical quenching (NPQ)
Identifier: 1.1.1.5.3
Parent bin: Photosynthesis > photophosphorylation > photosystem II > photosynthetic acclimation
Child terms with annotated genes: Photosynthesis > photophosphorylation > photosystem II > photosynthetic acclimation > non-photochemical quenching (NPQ) > qE/qZ-type quenching (9); Photosynthesis > photophosphorylation > photosystem II > photosynthetic acclimation > non-photochemical quenching (NPQ) > qH-type antenna quenching (4)
